GMP biosynthesis in Rhizobacter koreensis

Class: Purine metabolism. Proteins placed by automatic annotation (unreviewed entries).

Sub-pathway: GMP from XMP (L-Gln route)
Step 1 of 1: GMP synthase (glutamine-hydrolyzing) (EC 6.3.5.2). Genes: guaA (HQN59_04165, A0A7Y6NKN5)
  XMP + L-glutamine + ATP + H2O = GMP + L-glutamate + AMP + diphosphate + 2 H(+) [RHEA:11680]
